3-deoxy-D-manno-octulosonate biosynthesis in Formosimonas limnophila

Class: Carbohydrate biosynthesis. Proteins placed by automatic annotation (unreviewed entries).

Sub-pathway: 3-deoxy-D-manno-octulosonate from D-ribulose 5-phosphate
Step 2 of 3: 3-deoxy-8-phosphooctulonate synthase (EC 2.5.1.55). Genes: kdsA (GCM10009007_02430, A0A8J3G051)
  D-arabinose 5-phosphate + phosphoenolpyruvate + H2O = 3-deoxy-alpha-D-manno-2-octulosonate-8-phosphate + phosphate [RHEA:14053]
